Non-phosphorylated Entner-Doudoroff pathway in Filimonas lacunae NBRC 104114

Genome GCF_002355595.1 (Bacteroidota); 8 of 11 orthologous groups present.

- Gdh, Glucose 1-dehydrogenase (COG1063; EC 1.1.1.47): FLA_RS00360 (WP_076379520.1, 353 aa), FLA_RS02470 (WP_076381817.1, 337 aa), FLA_RS14395 (WP_231940443.1, 395 aa)
- Gld, Glucose 1-dehydrogenase (COG2303; EC 1.1.5.9): FLA_RS07450 (WP_076379890.1, 559 aa), FLA_RS09210 (WP_076382795.1, 639 aa)
- Gnl, Gluconolactonase (COG3386; EC 3.1.1.17): FLA_RS02885 (WP_076382085.1, 274 aa), FLA_RS11055 (WP_076380524.1, 724 aa), FLA_RS14250 (WP_084206157.1, 379 aa), FLA_RS15960 (WP_076377595.1, 364 aa)
- GntF, Gluconate kinase (COG1070; EC 2.7.1.12): FLA_RS13540 (WP_076382691.1, 508 aa), FLA_RS23735 (WP_076375020.1, 459 aa), FLA_RS26955 (WP_231940337.1, 498 aa)
- Gad, Gluconate dehydratase (COG4948; EC 4.2.1.39): FLA_RS13525 (WP_076382693.1, 426 aa), FLA_RS19685 (WP_076379203.1, 338 aa)
- CutA, Glyceraldehyde dehydrogenase large chain (COG1529; EC 1.2.99.8): FLA_RS14730 (WP_076378018.1, 721 aa), FLA_RS14750 (WP_076378010.1, 738 aa)
- CutB, Glyceraldehyde dehydrogenase medium chain (COG1319; EC 1.2.99.8): FLA_RS14745 (WP_076378012.1, 325 aa)
- CutC, Glyceraldehyde dehydrogenase small chain (COG2080; EC 1.2.99.8): FLA_RS14735 (WP_076378016.1, 155 aa), FLA_RS14740 (WP_076378014.1, 195 aa)
Not found in this genome: GntK (COG3265), GckA (COG2379), GarK (COG1929)
